Siroheme biosynthesis in Johnevansia muelleri (SeqCode)

Class: Porphyrin-containing compound metabolism. Proteins placed by automatic annotation (unreviewed entries).

Other members. Genes: cobA (CEM_064, A0A078KAY1)
